Other types of O-glycan biosynthesis - Pseudarthrobacter psychrotolerans
KEGG pathway psey00514
Organism: Pseudarthrobacter psychrotolerans (Prokaryotes > Bacteria > Actinomycetota > Pseudarthrobacter)
Projected from a reference pathway through KEGG orthologs, so not all of it need apply to this organism.
Class: Metabolism > Glycan biosynthesis and metabolism

## Reactions
Dolichyl phosphate D-mannose + [Protein]-L-serine <=> Dolichyl phosphate + G13027 (R07620, EC 2.4.1.109). Catalysed by dolichyl-phosphate-mannose-protein mannosyltransferase: GU243_22665.
